Organism: Moraxella porci DSM 25326. Proteins placed by automatic annotation (unreviewed entries).

Sub-pathway: IMP from hypoxanthine
Step 1 of 1: hypoxanthine phosphoribosyltransferase (EC 2.4.2.8). Genes: B0681_03780 (A0A1T0CUM0)
  GMP + diphosphate = guanine + 5-phospho-alpha-D-ribose 1-diphosphate [RHEA:25424]
  IMP + diphosphate = hypoxanthine + 5-phospho-alpha-D-ribose 1-diphosphate [RHEA:17973]

Pathway: IMP biosynthesis via salvage pathway (purine metabolism) in Moraxella porci DSM 25326.
